Organism: Mesorhizobium hungaricum. Proteins placed by automatic annotation (unreviewed entries).

Sub-pathway: AMP from IMP
Step 1 of 2: adenylosuccinate synthase (EC 6.3.4.4). Genes: purA (QV13_28210, A0A1C2DF42)
  IMP + L-aspartate + GTP = N(6)-(1,2-dicarboxyethyl)-AMP + GDP + phosphate + 2 H(+) [RHEA:15753]
Step 2 of 2: adenylosuccinate lyase (EC 4.3.2.2). Genes: QV13_18910 (A0A1C2DIE3)
  N(6)-(1,2-dicarboxyethyl)-AMP = fumarate + AMP [RHEA:16853]
  (2S)-2-[5-amino-1-(5-phospho-beta-D-ribosyl)imidazole-4-carboxamido]succinate = 5-amino-1-(5-phospho-beta-D-ribosyl)imidazole-4-carboxamide + fumarate [RHEA:23920]

Pathway: AMP biosynthesis via de novo pathway (purine metabolism) in Mesorhizobium hungaricum.
